Pinene, camphor and geraniol degradation - Herbiconiux sp. L3-i23
KEGG pathway heh00907
Organism: Herbiconiux sp. L3-i23 (Prokaryotes > Bacteria > Actinomycetota > Herbiconiux)
Genes are placed on KEGG's reference pathway by orthology. The organism may not use every step.
Class: Metabolism > Metabolism of terpenoids and polyketides

[Reactions]
7-Methyl-3-oxo-6-octenoyl-CoA => 5-Methylhex-4-enoyl-CoA. 7-Methyl-3-oxo-6-octenoyl-CoA + CoA <=> 5-Methylhex-4-enoyl-CoA + Acetyl-CoA (R08091, EC 2.3.1.16). Catalysed by acetyl-CoA acyltransferase: fadA (L3i23_16180).
5-Methyl-3-oxo-4-hexenoyl-CoA => 3-Methylcrotonyl-CoA. 5-Methyl-3-oxo-4-hexenoyl-CoA + CoA <=> 3-Methylcrotonyl-CoA + Acetyl-CoA (R08095, EC 2.3.1.16). Catalysed by acetyl-CoA acyltransferase: fadA.
